Tetrapisispora_phaffii (Yeast-Species-GEMs, models): Ubiquinone and other terpenoid-quinone biosynthesis
Organism: Tetrapisispora phaffii
10 reactions and 11 genes.

1. 2-hexaprenyl-6-methoxyphenol monooxygenase, EC 1.14.13.-, 2.1.1.114, 2.1.1.201, 2.1.1.64, 2.7.-.-
   2-hexaprenyl-6-methoxyphenol + oxygen => 2-hexaprenyl-6-methoxy-1,4-benzoquinone + H2O  (mitochondrion)
   Genes: COQ4 [G8BRK1_TETPH] and COQ8 [G8C171_TETPH] and COQ6 [G8BQ17_TETPH] and COQ9 [G8BUJ3_TETPH] and COQ5 [G8BQW1_TETPH] and COQ3 [G8BMM4_TETPH] and CAT5 [G8BTN4_TETPH]

2. 2-hexaprenyl-6-methoxy-1,4-benzoquinone methyltransferase, EC 1.14.13.-, 2.1.1.114, 2.1.1.201, 2.1.1.64, 2.7.-.-
   2-hexaprenyl-6-methoxy-1,4-benzoquinone + S-adenosyl-L-methionine => 2-hexaprenyl-6-methoxy-3-methyl-1,4-benzoquinone + H+ + S-adenosyl-L-homocysteine  (mitochondrion)
   Genes: COQ4 [G8BRK1_TETPH] and COQ8 [G8C171_TETPH] and COQ6 [G8BQ17_TETPH] and COQ9 [G8BUJ3_TETPH] and COQ5 [G8BQW1_TETPH] and COQ3 [G8BMM4_TETPH] and CAT5 [G8BTN4_TETPH]

3. quinone oxidoreductase, EC 1.14.13.-, 2.1.1.114, 2.1.1.201, 2.1.1.64, 2.7.-.-
   2-hexaprenyl-6-methoxy-3-methyl-1,4-benzoquinone + H+ + NADH + oxygen => 2-hexaprenyl-5-hydroxy-6-methoxy-3-methyl-1,4-benzoquinone + H2O + NAD  (mitochondrion)
   Genes: COQ4 [G8BRK1_TETPH] and COQ8 [G8C171_TETPH] and COQ6 [G8BQ17_TETPH] and COQ9 [G8BUJ3_TETPH] and COQ5 [G8BQW1_TETPH] and COQ3 [G8BMM4_TETPH] and CAT5 [G8BTN4_TETPH]

4. hexaprenyldihydroxybenzoate methyltransferase, EC 1.14.13.-, 2.1.1.114, 2.1.1.201, 2.1.1.64, 2.7.-.-
   2-hexaprenyl-5-hydroxy-6-methoxy-3-methyl-1,4-benzoquinone + H+ + S-adenosyl-L-methionine => S-adenosyl-L-homocysteine + ubiquinol-6  (mitochondrion)
   Genes: COQ4 [G8BRK1_TETPH] and COQ8 [G8C171_TETPH] and COQ6 [G8BQ17_TETPH] and COQ9 [G8BUJ3_TETPH] and COQ5 [G8BQW1_TETPH] and COQ3 [G8BMM4_TETPH] and CAT5 [G8BTN4_TETPH]

5. hydroxybenzoate octaprenyltransferase, EC 2.5.1.39
   4-hydroxybenzoate + hexaprenyl diphosphate => 3-hexaprenyl-4-hydroxybenzoic acid + diphosphate  (mitochondrion)
   Genes: COQ2 [G8C0Q8_TETPH]

6. S-adenosyl-L-methionine:3-hexaprenyl-4,5-dihydroxylate O-methyltransferase, EC 1.14.13.-, 2.1.1.114, 2.1.1.201, 2.1.1.64, 2.7.-.-
   3-hexaprenyl-4,5-dihydroxybenzoic acid + S-adenosyl-L-methionine => 3-hexaprenyl-4-hydroxy-5-methoxybenzoic acid + H+ + S-adenosyl-L-homocysteine  (mitochondrion)
   Genes: COQ4 [G8BRK1_TETPH] and COQ8 [G8C171_TETPH] and COQ6 [G8BQ17_TETPH] and COQ9 [G8BUJ3_TETPH] and COQ5 [G8BQW1_TETPH] and COQ3 [G8BMM4_TETPH] and CAT5 [G8BTN4_TETPH]

7. 2-aminoadipate transaminase, EC 2.6.1.39, 2.6.1.57, 2.6.1.7
   2-oxoadipic acid + L-glutamate <=> 2-oxoglutarate + L-2-aminoadipate  (cytoplasm)
   Genes: YER152C [G8BN12_TETPH] or ARO8 [G8BT02_TETPH] or BNA3 [G8C1T4_TETPH]

8. phenylalanine transaminase, EC 2.6.1.39, 2.6.1.57
   2-oxoglutarate + L-phenylalanine <=> keto-phenylpyruvate + L-glutamate  (cytoplasm)
   Genes: ARO8 [G8BT02_TETPH]

9. tyrosine transaminase, EC 2.6.1.39, 2.6.1.57
   3-(4-hydroxyphenyl)pyruvate + L-glutamate <=> 2-oxoglutarate + L-tyrosine  (cytoplasm)
   Genes: ARO8 [G8BT02_TETPH]

10. tryptophan transaminase, EC 2.6.1.39, 2.6.1.57
   2-oxoglutarate + L-tryptophan => indole-3-pyruvate + L-glutamate  (cytoplasm)
   Genes: ARO8 [G8BT02_TETPH]